1-deoxy-D-xylulose 5-phosphate biosynthesis in Leptospira fainei serovar Hurstbridge str. BUT 6

Class: Metabolic intermediate biosynthesis. Proteins placed by automatic annotation (unreviewed entries).

Sub-pathway: 1-deoxy-D-xylulose 5-phosphate from D-glyceraldehyde 3-phosphate and pyruvate
Step 1 of 1: 1-deoxy-D-xylulose-5-phosphate synthase (EC 2.2.1.7). Genes: dxs (LEP1GSC058_1561, S3W3R4)
  D-glyceraldehyde 3-phosphate + pyruvate + H(+) = 1-deoxy-D-xylulose 5-phosphate + CO2 [RHEA:12605]
